Phase 3 - rapid repolarisation

Organism: Mus musculus
Source: Reactome R-MMU-5576890; GO: cardiac conduction (GO:0061337)

Inferred computationally, by protein orthology, from the curated human pathway; names of forms and residue numbers follow that pathway's proteins.

PMID: 19808464, 21357845, 9118489, 8330373

Part of: Cardiac conduction

Steps (the source gives no order; links and order are inferred where one step's product is used by another):

Step 1: Class III antiarrhythmics bind KCNH2 in KCNH2:KCNE
Inputs: KCNH2:KCNE [plasma membrane] + Class III antiarrhythmics [extracellular region]
Outputs: Class III antiarrhythmics:KCNH2:KCNE [plasma membrane]
Where:
  KCNH2:KCNE = complex of KCNEs, KCNH2
  KCNEs = any of KCNE2, Kcne5, KCNE3, KCNE4
  Class III antiarrhythmics = any of E-4031, dofetilide, ibutilide
  E-4031 = E4031 [Guide to Pharmacology:2605]
  dofetilide = dofetilide [Guide to Pharmacology:2604]
  ibutilide = ibutilide [Guide to Pharmacology:7200]
  Class III antiarrhythmics:KCNH2:KCNE = complex of KCNH2:KCNE, Class III antiarrhythmics
PMID: 15266014, 9127398, 16949586, 16787254, 28496859, 15926871, 17187453
Next: step 2

Step 2: KCNH2:KCNE transport K+ from cytosol to extracellular region
Inputs: K+ [cytosol]
Outputs: K+ [extracellular region]
Catalysed by: KCNH2:KCNE [plasma membrane], delayed rectifier potassium channel activity
Negative regulators: Class III antiarrhythmics:KCNH2:KCNE [plasma membrane]
PMID: 10219239, 9230439

Step 3: Class III (KCNA5) antiarrhythmics bind KCNA5 tetramers
Inputs: Class III (KCNA5) antiarrhythmics [extracellular region] + KCNA5 tetramer [plasma membrane]
Outputs: KCNA5 tetramer:Class III (KCNA5) antiarrhythmics [plasma membrane]
Where:
  Class III (KCNA5) antiarrhythmics = any of amiodarone, dronedarone
  amiodarone = amiodarone [Guide to Pharmacology:2566]
  dronedarone = dronedarone [Guide to Pharmacology:7465]
  KCNA5 tetramer = complex of 4 KCNA5
  KCNA5 tetramer:Class III (KCNA5) antiarrhythmics = complex of Class III (KCNA5) antiarrhythmics, KCNA5 tetramer
PMID: 27147833, 9302343, 7586312, 2001794, 16939434

Step 4: AKAP9:KCNQ1 tetramer:KCNE dimer transports K+ from cytosol to extracellular region
Inputs: K+ [cytosol]
Outputs: K+ [extracellular region]
Catalysed by: AKAP9:KCNQ1 tetramer:KCNE dimer [plasma membrane], delayed rectifier potassium channel activity
Where:
  AKAP9:KCNQ1 tetramer:KCNE dimer = complex of 4 KCNQ1, 2 KCNEs, AKAP9
PMID: 24591645, 10646604, 18093912

Members (8): Akap9, Kcna5, Kcne2, Kcne3, Kcne4, Kcne5, Kcnh2, Kcnq1